Pyridoxal phosphate biosynthesis in Loigolactobacillus backii TMW 1.1989

Genome GCF_001663675.1 (Bacilli); 2 of 8 orthologous groups present.

- PdxB, 4-phosphoerythronate dehydrogenase (COG1052; EC 1.1.1.290): AYR53_RS00380 (WP_068279985.1, 329 aa), AYR53_RS04770 (WP_068281232.1, 397 aa), AYR53_RS08425 (WP_068224665.1, 330 aa), AYR53_RS09650 (WP_068280500.1, 320 aa)
- pdxK, Pyridoxal/pyridoxine/pyridoxamine kinase (COG2240; EC 2.7.1.35): AYR53_RS00420 (WP_068222682.1, 286 aa)
Not found in this genome: dxs (COG1154), pdxA (COG1995), pdxJ (COG0854), pdxH (COG0259), SNZ1 (COG0214), SNZ2 (COG0311)
